Carbohydrate-active enzymes of one genome, by CAZy family (locus or protein name [GenBank protein]).
Glycoside Hydrolases (GH) in 19 proteins; GlycosylTransferases (GT) in 21 proteins; Carbohydrate Esterases (CE) in 4 proteins; Carbohydrate-Binding Modules (CBM) in 4 proteins

GH3
  CT3_34060 (NagZ) [BBL25951.1]
GH8
  CT3_34760 (BcsZ) [BBL26021.1]
GH23
  CT3_36840 [BBL26229.1]
  CT3_11680 [BBL23713.1]
  CT3_29870 [BBL25532.1]
GH23+CBM50
  CT3_13600 [BBL23905.1]
GH24
  CT3_27970 [BBL25342.1]
  CT3_24230 [BBL24968.1]
  CT3_18800 [BBL24425.1]
  CT3_28910 (R) [BBL25436.1]
GH73
  CT3_03950 (FlgJ) [BBL22940.1]
  CT3_02710 [BBL22816.1]
GH102
  CT3_40680 [BBL26613.1]
GH103
  CT3_31040 [BBL25649.1]
GH166+CE21
  CT3_06950 (PelA) [BBL23240.1]
GHnc
  CT3_22880 [BBL24833.1]
GT2
  CT3_36480 [BBL26193.1]
  CT3_20380 [BBL24583.1]
  CT3_31540 (HmsR) [BBL25699.1]
  CT3_34810 (BcsA) [BBL26026.1]
  CT3_01710 [BBL22716.1]
  CT3_01720 [BBL22717.1]
GT4
  CT3_06900 (PelF) [BBL23235.1]
  CT3_36470 (WbbK) [BBL26192.1]
GT19
  CT3_13240 (LpxB) [BBL23869.1]
GT28
  CT3_35480 (MurG) [BBL26093.1]
GT30
  CT3_21200 (KdtA) [BBL24665.1]
GT41
  CT3_04160 [BBL22961.1]
GT51
  CT3_40280 [BBL26573.1]
  CT3_35370 (MtgA) [BBL26082.1]
  CT3_34490 [BBL25994.1]
  CT3_35070 [BBL26052.1]
GT84+GH189+GH94
  CT3_26300 [BBL25175.1]
GT104
  CT3_27880 [BBL25333.1]
GT119
  CT3_35490 (FtsW) [BBL26094.1]
  CT3_35320 (MrdB) [BBL26077.1]
GT121
  CT3_01730 [BBL22718.1]
CE4
  CT3_32640 [BBL25809.1]
CE4+GH153
  CT3_31530 (HmsF) [BBL25698.1]
CE11
  CT3_35420 (LpxC) [BBL26087.1]
CBM50
  CT3_36620 [BBL26207.1]
  CT3_08260 [BBL23371.1]
  CT3_30420 [BBL25587.1]

The entry described above is Comamonas terrigena NBRC 13299.